Organism: Rattus norvegicus (translated from human by orthology)
Evidence: text mining, prediction, high-throughput screens or automatic expansion of pathway diagrams; not curated as such by hand

Text-mined or predicted regulation:
- A0A8I6GCP2 acts on [this gene product] [NetworKIN; PMID 17570479]
- Rps6ka3 acts on [this gene product] [NetworKIN; PMID 17570479]
- Transcription factors without a cited paper, each regulates transcription of [this gene product]: A0A8I5ZMQ8, Egr1, Fos, Gata2, Runx1, Tfap2c [PAZAR, DoRothEA confidence D]; Foxa1 [HOCOMOCO, JASPAR, PAZAR, DoRothEA confidence C]; Nrif1 [ReMap, DoRothEA confidence D]

Target: Slc24a2
Identifier: A0A8I6GKF7